# Cell wall organisation > sporopollenin > export

Organism: Beta vulgaris subsp. vulgaris
Source: MapMan bin assignment (MapMan store resource 534)

Cell wall organisation > sporopollenin > export > sporopollenin precursor exporter (1):
bv4_090810_wpsj

Cell wall organisation > sporopollenin > export > sporopollenin export factor (IEF) (1):
- bv2_036080_gyfp

Identifier: 21.8.2
Parent bin: Cell wall organisation > sporopollenin
Child terms with annotated genes: Cell wall organisation > sporopollenin > export > sporopollenin precursor exporter (1); Cell wall organisation > sporopollenin > export > sporopollenin export factor (IEF) (1)
